Pathway: Inositol phosphate metabolism - Leucobacter insecticola
KEGG pathway lins00562
Organism: Leucobacter insecticola (Prokaryotes > Bacteria > Actinomycetota > Leucobacter)
Projected from a reference pathway through KEGG orthologs, so not all of it need apply to this organism.
Class: Metabolism > Carbohydrate metabolism

Reactions
* 1D-myo-Inositol 3-phosphate => myo-Inositol. 1D-myo-Inositol 3-phosphate + H2O <=> myo-Inositol + Orthophosphate (R01187, EC 3.1.3.25). Catalysed by myo-inositol-1(or 4)-monophosphatase: G7067_12080.
* Inositol 1-phosphate => myo-Inositol. Inositol 1-phosphate + H2O <=> myo-Inositol + Orthophosphate (R01185, EC 3.1.3.25). Catalysed by myo-inositol-1(or 4)-monophosphatase: G7067_12080.
* 3-Oxopropanoate => Acetyl-CoA. 3-Oxopropanoate + CoA + NAD+ <=> Acetyl-CoA + CO2 + NADH + H+ (R00705, EC 1.2.1.18, 1.2.1.27). Catalysed by malonate-semialdehyde dehydrogenase (acetylating) / methylmalonate-semialdehyde dehydrogenase: G7067_01100.
* 3-Oxopropanoate => Acetyl-CoA. 3-Oxopropanoate + CoA + NADP+ <=> Acetyl-CoA + CO2 + NADPH + H+ (R00706, EC 1.2.1.18). Catalysed by malonate-semialdehyde dehydrogenase (acetylating) / methylmalonate-semialdehyde dehydrogenase: G7067_01100.
* Glycerone phosphate => D-Glyceraldehyde 3-phosphate. D-Glyceraldehyde 3-phosphate <=> Glycerone phosphate (R01015, EC 5.3.1.1). Catalysed by triosephosphate isomerase (TIM): G7067_08925.
* myo-Inositol 4-phosphate => myo-Inositol. myo-Inositol 4-phosphate + H2O <=> myo-Inositol + Orthophosphate (R01186, EC 3.1.3.25). Catalysed by myo-inositol-1(or 4)-monophosphatase: G7067_12080.
* D-Glucose 6-phosphate <=> 1D-myo-Inositol 3-phosphate (R07324, EC 5.5.1.4). Catalysed by myo-inositol-1-phosphate synthase: G7067_02745.

Compounds on the reference map, across all species
Acetyl-CoA; D-Glucose 6-phosphate; Glycerone phosphate; D-Glyceraldehyde 3-phosphate; myo-Inositol; D-Glucuronate; 3-Oxopropanoate; D-Tagaturonate; 1,2-Diacyl-sn-glycerol; 2,4,6/3,5-Pentahydroxycyclohexanone; Inositol 1-phosphate; 1-Phosphatidyl-D-myo-inositol; Phytic acid; 1D-myo-Inositol 1,4-bisphosphate; 1D-myo-Inositol 1,3,4-trisphosphate; D-myo-Inositol 1,4,5-trisphosphate; 1D-myo-Inositol 1,3,4,5-tetrakisphosphate; 1-Phosphatidyl-1D-myo-inositol 4-phosphate; 1D-myo-Inositol 1,3,4,5,6-pentakisphosphate; myo-Inositol 4-phosphate; D-Bornesitol; L-Bornesitol; 1D-myo-Inositol 3-phosphate; D-myo-Inositol 1,3-bisphosphate; D-myo-Inositol 3,4-bisphosphate; 3D-3,5/4-Trihydroxycyclohexane-1,2-dione; 1D-myo-Inositol 1,3,4,6-tetrakisphosphate; 1D-myo-Inositol 3,4,5,6-tetrakisphosphate; 1-Phosphatidyl-1D-myo-inositol 3-phosphate; D-myo-Inositol 1,2,4,5,6-pentakisphosphate; Inositol 1,2,3,5,6-pentakisphosphate; 1-Phosphatidyl-D-myo-inositol 4,5-bisphosphate; Phosphatidylinositol-3,4,5-trisphosphate; scyllo-Inositol; 2-Deoxy-5-keto-D-gluconic acid; 2-Deoxy-5-keto-D-gluconic acid 6-phosphate; 1-Phosphatidyl-1D-myo-inositol 3,4-bisphosphate; 1D-myo-Inositol 1,4,5,6-tetrakisphosphate; 1-Phosphatidyl-1D-myo-inositol 3,5-bisphosphate; 1-Phosphatidyl-1D-myo-inositol 5-phosphate; 5-Deoxy-D-glucuronate; CDP-1L-myo-inositol; Bis(1L-myo-inositol)-3,1'-phosphate 1-phosphate; 1D-chiro-Inositol; 1-Keto-D-chiro-inositol; 3-Dehydro-scyllo-inosose; 5-Dehydro-L-gluconate

Related pathways
* Glycolysis / Gluconeogenesis; Citrate cycle (TCA cycle); Pentose and glucuronate interconversions; Glycerophospholipid metabolism
